Alteromonas mediterranea AltCH17
================================

Carbohydrate-active enzymes of this genome, by CAZy family (locus or protein name [GenBank protein]).
Taxonomy ID: 314275
Lineage: cellular organisms; Bacteria; Pseudomonadati; Pseudomonadota; Gammaproteobacteria; Alteromonadales; Alteromonadaceae; Alteromonas/Salinimonas group; Alteromonas
Glycoside Hydrolases (GH) in 55 proteins; GlycosylTransferases (GT) in 42 proteins; Polysaccharide Lyases (PL) in 14 proteins; Carbohydrate Esterases (CE) in 4 proteins; Carbohydrate-Binding Modules (CBM) in 14 proteins

GH1 (2): FJN15_18845 [QGX63707.1]; FJN15_17755 [QGX63509.1]
GH2 (1): FJN15_00980 [QGX60402.1]
GH2+CBM35 (1): FJN15_15480 [QGX63088.1]
GH3 (3): FJN15_02005 [QGX60592.1]; FJN15_07130 (NagZ) [QGX63834.1]; FJN15_17745 [QGX63507.1]
GH5 (1): FJN15_15500 [QGX63090.1]
GH8 (1): FJN15_15940 [QGX63168.1]
GH13 (9): FJN15_03410 [QGX60859.1]; FJN15_08845 [QGX61849.1]; FJN15_08835 [QGX61847.1]; FJN15_11065 [QGX62266.1]; FJN15_11640 [QGX62376.1]; FJN15_08830 [QGX61846.1]; FJN15_09875 [QGX62041.1]; FJN15_10340 [QGX62129.1]; FJN15_17335 [QGX63430.1]
GH16 (1): FJN15_17730 [QGX63505.1]
GH23 (2): FJN15_04120 (MltF) [QGX60990.1]; FJN15_02220 [QGX60634.1]
GH23+CBM50+CBM50+CBM50 (1): FJN15_11025 [QGX62258.1]
GH28 (1): FJN15_10905 [QGX62240.1]
GH31 (2): FJN15_18280 [QGX63929.1]; FJN15_17710 [QGX63501.1]
GH36 (1): FJN15_00790 [QGX60365.1]
GH37 (1): FJN15_01165 [QGX60432.1]
GH39 (1): FJN15_15550 [QGX63100.1]
GH43+CBM91 (1): FJN15_15230 [QGX63042.1]
GH63 (1): FJN15_14115 [QGX62835.1]
GH73 (1): FJN15_04250 (FlgJ) [QGX61013.1]
GH77 (1): FJN15_10725 (MalQ) [QGX62204.1]
GH78 (3): FJN15_15280 [QGX63052.1]; FJN15_15560 [QGX63902.1]; FJN15_15355 [QGX63065.1]
GH88 (1): FJN15_15545 [QGX63099.1]
GH103 (2): FJN15_01390 [QGX60476.1]; FJN15_11575 [QGX62363.1]
GH105 (3): FJN15_15600 [QGX63107.1]; FJN15_10900 [QGX62239.1]; FJN15_15305 [QGX63056.1]
GH106 (2): FJN15_15470 [QGX63086.1]; FJN15_15585 [QGX63105.1]
GH171 (1): FJN15_02015 [QGX60594.1]
GH186 (1): FJN15_18405 [QGX63627.1]
GHnc (4): FJN15_05045 [QGX61159.1]; FJN15_09480 [QGX61970.1]; FJN15_07575 (MltG) [QGX61613.1]; FJN15_08285 [QGX61745.1]
GT1 (1): FJN15_00650 [QGX60337.1]
GT2 (9): FJN15_03905 [QGX60949.1]; FJN15_03910 [QGX60950.1]; FJN15_00050 [QGX60224.1]; FJN15_07035 [QGX61517.1]; FJN15_15950 (BcsA) [QGX63170.1]; FJN15_07045 [QGX61519.1]; FJN15_07085 [QGX61524.1]; FJN15_12690 [QGX62570.1]; FJN15_18400 (MdoH) [QGX63626.1]
GT2+GT2 (1): FJN15_16560 [QGX63280.1]
GT4 (12): FJN15_01330 [QGX60464.1]; FJN15_15815 [QGX63144.1]; FJN15_12680 [QGX62568.1]; FJN15_07080 [QGX61523.1]; FJN15_12695 [QGX62571.1]; FJN15_07015 [QGX61513.1]; FJN15_14010 [QGX62816.1]; FJN15_12715 [QGX62575.1]; FJN15_12780 [QGX62588.1]; FJN15_15810 [QGX63143.1]; FJN15_07025 [QGX61515.1]; FJN15_16525 [QGX63273.1]
GT5 (1): FJN15_00995 (GlgA) [QGX60404.1]
GT9 (2): FJN15_01335 [QGX60465.1]; FJN15_00120 [QGX60238.1]
GT19 (1): FJN15_04075 (LpxB) [QGX60982.1]
GT28 (1): FJN15_13555 (MurG) [QGX62735.1]
GT30 (1): FJN15_01340 [QGX60466.1]
GT35 (1): FJN15_06615 (GlgP) [QGX61435.1]
GT51 (2): FJN15_01600 [QGX60517.1]; FJN15_01395 (MrcB) [QGX60477.1]
GT81 (1): FJN15_09870 [QGX62040.1]
GT84+GH189+GH94 (1): FJN15_14515 [QGX62913.1]
GT119 (2): FJN15_13560 (FtsW) [QGX62736.1]; FJN15_08290 (RodA) [QGX61746.1]
GT121 (1): FJN15_12740 [QGX62580.1]
GTnc (5): FJN15_04410 (PseG) [QGX61042.1]; FJN15_07040 [QGX61518.1]; FJN15_07200 [QGX61545.1]; FJN15_10805 [QGX62220.1]; FJN15_16550 [QGX63278.1]
PL6 (2): FJN15_15050 [QGX63011.1]; FJN15_13695 [QGX62760.1]
PL7 (1): FJN15_10785 [QGX62216.1]
PL17 (1): FJN15_14745 [QGX63887.1]
PL24 (3): FJN15_15215 [QGX63040.1]; FJN15_15490 [QGX63900.1]; FJN15_15495 [QGX63901.1]
PL25 (1): FJN15_15300 [QGX63055.1]
PL25+PLnc (1): FJN15_15475 [QGX63087.1]
PL29 (1): FJN15_15205 [QGX63894.1]
PL42 (2): FJN15_15590 [QGX63106.1]; FJN15_15290 [QGX63053.1]
CE4 (1): FJN15_06820 (PuuE) [QGX61475.1]
CE9 (1): FJN15_13290 (NagA) [QGX62686.1]
CE11 (1): FJN15_13525 (LpxC) [QGX62729.1]
CE12 (1): FJN15_10890 [QGX62237.1]
CBM41+CBM48+GH13 (1): FJN15_08810 [QGX61843.1]
CBM48+GH13 (2): FJN15_10720 (GlgB) [QGX62203.1]; FJN15_10715 (GlgX) [QGX62202.1]
CBM50 (3): FJN15_02265 [QGX60641.1]; FJN15_19105 [QGX63758.1]; FJN15_17495 [QGX63461.1]
CBM67+GH78 (1): FJN15_15555 [QGX63101.1]
CBMnc (1): FJN15_18245 [QGX63928.1]
CBMnc+CBM32+PL7 (1): FJN15_01035 [QGX63776.1]